Alternate Carbon Metabolism in Porphyromonas bennonis DSM 23058 JCM 16335
Subsystem of EMBL GEMs Porphyromonas bennonis DSM 23058 JCM 16335, a genome-scale metabolic model of Porphyromonas bennonis DSM 23058 JCM 16335. It holds 44 reactions and 30 genes.
The model file names no subsystems; reactions are grouped by the subsystem or pathway that their identifiers have in BiGG, VMH, KEGG or MetaCyc, so a group may be only a fragment of its pathway.

1. Arabinose-5-phosphate isomerase, EC 5.3.1.13
   D-Ribulose 5-phosphate <-> D-Arabinose 5-phosphate  (cytosol)

2. N-acetylmuramate 6-phosphate hydrolase, EC 4.2.1.126
   N-acetylmuramate 6-phosphate + H2O -> N-Acetyl-D-glucosamine 6-phosphate + D-Lactate  (cytosol)
   Genes: WP_018107074.1

3. N-acetylglucosamine-6-phosphate deacetylase, EC 3.5.1.25
   N-Acetyl-D-glucosamine 6-phosphate + H2O -> Acetate + D-Glucosamine 6-phosphate  (cytosol)

4. Glucosamine-6-phosphate deaminase, EC 3.5.99.6
   D-Glucosamine 6-phosphate + H2O -> D-Fructose 6-phosphate + Ammonium  (cytosol)
   Genes: WP_018106439.1 or WP_025082197.1

5. D-fructose 6-phosphate phosphatase
   D-Fructose 6-phosphate + H2O -> D-Fructose + Phosphate  (cytosol)
   Genes: WP_018107313.1

6. Xylose isomerase, EC 5.3.1.5
   D-Glucose <-> D-Fructose  (cytosol)

7. Mannose-6-phosphate isomerase, EC 5.3.1.8
   D-Mannose 6-phosphate <-> D-Fructose 6-phosphate  (cytosol)
   Genes: WP_018107801.1 or WP_018107923.1

8. N-acetylmannosamine 6-phosphate epimerase, EC 5.1.3.9
   N-Acetyl-D-mannosamine 6-phosphate <-> N-Acetyl-D-glucosamine 6-phosphate  (cytosol)

9. Alcohol dehydrogenase (methanol), EC 1.1.1.244
   Methanol + NAD+ <-> Formaldehyde + H+ + NADH  (cytosol)
   Genes: WP_018107270.1

10. N-acetyl-D-mannosamine kinase, EC 2.7.1.60
   N-Acetyl-D-mannosamine + ATP -> N-Acetyl-D-mannosamine 6-phosphate + ADP + H+  (cytosol)

11. L-fucose isomerase, EC 5.3.1.3
   D Arabinose <-> D-Ribulose  (cytosol)
   Genes: WP_018107375.1

12. Beta-fructofuranosidase, EC 3.2.1.26
   H2O + Sucrose 6-phosphate -> D-Fructose + D-Glucose 6-phosphate  (cytosol)
   Genes: WP_018107088.1

13. Phosphoglucomutase, EC 5.4.2.5
   D-Glucose 1-phosphate <-> D-Glucose 6-phosphate  (cytosol)
   Genes: WP_018106526.1

14. Alpha,alpha-trehalose-phosphate synthase (UDP-forming), EC 2.4.1.15
   D-Glucose 6-phosphate + UDPglucose -> H+ + Alpha,alpha'-Trehalose 6-phosphate + UDP  (cytosol)

15. Trehalose-6-phosphate hydrolase, EC 3.2.1.93
   H2O + Alpha,alpha'-Trehalose 6-phosphate -> D-Glucose 6-phosphate + D-Glucose  (cytosol)
   Genes: WP_018107123.1

16. Glycerol-3-phosphate dehydrogenase (NADP), EC 1.1.1.94
   Glycerol 3-phosphate + NADP+ <-> Dihydroxyacetone phosphate + H+ + NADPH  (cytosol)
   Genes: WP_018107380.1

17. Alkaline phosphatase, EC 3.1.3.2
   Dihydroxyacetone phosphate + H2O -> Dihydroxyacetone + Phosphate  (cytosol)
   Genes: WP_018106481.1 or WP_081605466.1

18. Tagatose-bisphosphate aldolase, EC 4.1.2.40
   D-Tagatose 1,6-biphosphate <-> Dihydroxyacetone phosphate + Glyceraldehyde 3-phosphate  (cytosol)

19. Glycerol-3-phosphatase, EC 3.1.3.21
   Glycerol 3-phosphate + H2O -> Glycerol + Phosphate  (cytosol)
   Genes: WP_018107313.1

20. A-galactosidase (melibiose), EC 3.2.1.22
   H2O + Melibiose -> D-Galactose + D-Glucose  (cytosol)

21. Galactokinase, EC 2.7.1.6
   ATP + D-Galactose <-> ADP + Alpha-D-Galactose 1-phosphate + H+  (cytosol)
   Genes: WP_025082246.1

22. Galactitol-1-phosphate dehydrogenase, EC 1.1.1.251, 1.1.1.
   Galactitol 1-phosphate + NAD+ <-> H+ + NADH + D-Tagatose 6-phosphate  (cytosol)

23. Phosphofructokinase, EC 2.7.1.56
   ATP + D-Tagatose 6-phosphate -> ADP + H+ + D-Tagatose 1,6-biphosphate  (cytosol)
   Genes: WP_018107314.1

24. Hydroxypyruvate reductase (NADH), EC 1.1.1.81
   H+ + Hydroxypyruvate + NADH -> (R)-Glycerate + NAD+  (cytosol)
   Genes: WP_018107522.1

25. B-galactosidase, EC 3.2.1.23
   H2O + Lactose -> D-Galactose + D-Glucose  (cytosol)
   Genes: WP_081605450.1

26. Lacaldehyde reductase (S-propane-1,2-diol forming), EC 1.1.1.77
   H+ + L-Lactaldehyde + NADH <-> (S)-Propane-1,2-diol + NAD+  (cytosol)
   Genes: WP_018107837.1

27. Maltodextrin glucosidase (maltoheptaose), EC 3.2.1.20
   H2O + Maltoheptaose -> D-Glucose + Maltohexaose  (cytosol)
   Genes: WP_018106768.1

28. Maltodextrin glucosidase (maltohexaose), EC 3.2.1.20
   H2O + Maltohexaose -> D-Glucose + Maltopentaose  (cytosol)
   Genes: WP_018106768.1

29. Maltodextrin glucosidase (maltopentaose), EC 3.2.1.74
   H2O + Maltopentaose -> D-Glucose + Maltotetraose  (cytosol)
   Genes: WP_018106768.1

30. Maltodextrin glucosidase (maltotetraose)
   H2O + Maltotetraose -> D-Glucose + Maltotriose  (cytosol)
   Genes: WP_018106768.1

31. Maltodextrin glucosidase (maltotriose), EC 3.2.1.20
   H2O + Maltotriose -> D-Glucose + Maltose  (cytosol)
   Genes: WP_018106768.1

32. Phosphomannomutase, EC 5.4.2.8
   D-Mannose 1-phosphate <-> D-Mannose 6-phosphate  (cytosol)
   Genes: WP_018106390.1 or WP_018106465.1

33. Mannose 6-phosphate phosphatase
   H2O + D-Mannose 6-phosphate -> D-Mannose + Phosphate  (cytosol)
   Genes: WP_018107313.1

34. Hexokinase (D-mannose:ATP), EC 2.7.1.7
   ATP + D-Mannose -> ADP + H+ + D-Mannose 6-phosphate  (cytosol)

35. Phosphopentomutase, EC 5.4.2, 5.4.2.2, 5.4.2.7
   Alpha-D-Ribose 1-phosphate <-> Alpha-D-Ribose 5-phosphate  (cytosol)
   Genes: WP_018107204.1

36. Ribose 5-phosphate phosphatase
   H2O + Alpha-D-Ribose 5-phosphate -> Phosphate + D-Ribose  (cytosol)
   Genes: WP_018107313.1

37. Ribokinase, EC 2.7.1.15
   ATP + D-Ribose -> ADP + H+ + Alpha-D-Ribose 5-phosphate  (cytosol)

38. Phosphopentomutase 2 (deoxyribose), EC 5.4.2.7
   2-Deoxy-D-ribose 1-phosphate <-> 2-Deoxy-D-ribose 5-phosphate  (cytosol)
   Genes: WP_018107204.1

39. Deoxyribose-phosphate aldolase, EC 4.1.2.4
   2-Deoxy-D-ribose 5-phosphate -> Acetaldehyde + Glyceraldehyde 3-phosphate  (cytosol)
   Genes: WP_018106572.1

40. Aldehyde dehydrogenase (acetaldehyde, NAD), EC 1.2.1.5
   Acetaldehyde + H2O + NAD+ -> Acetate + 2 H+ + NADH  (cytosol)
   Genes: WP_018107837.1

41. Phosphate acetyltransferase, EC 2.3.1.8
   Phosphate + Propanoyl-CoA -> CoA + Propanoyl phosphate  (cytosol)
   Genes: WP_025081773.1

42. Propionate kinase, EC 2.7.2.15
   ADP + Propanoyl phosphate <-> ATP + Propionate (n-C3:0)  (cytosol)
   Genes: WP_018107674.1

43. Sucrose hydrolyzing enzyme, EC 3.2.1.48
   H2O + Sucrose -> D-Fructose + D-Glucose  (cytosol)
   Genes: WP_018107088.1

44. UDPglucose 4-epimerase, EC 5.1.3.2
   UDPglucose <-> UDPgalactose  (cytosol)
   Genes: WP_018106600.1 or WP_018106622.1 or WP_018106676.1 or WP_018107739.1